Organism: Triticum aestivum
Source: MapMan bin assignment (PLAZA 5.0)

Genes assigned to this bin (5):
LOC123094540, LOC123049428, LOC123099615, LOC123185520, LOC123082218

MapMan bin: Protein homeostasis > protein quality control > smallHsp holdase chaperone activities > class-ER protein
Identifier: 19.1.8.12
Parent bin: Protein homeostasis > protein quality control > smallHsp holdase chaperone activities
